Pathway: Arginine and proline metabolism - Mycoplasmopsis synoviae 53
KEGG pathway msy00330
Organism: Mycoplasmopsis synoviae 53 (Prokaryotes > Bacteria > Mycoplasmatota > Mycoplasmopsis)
Genes are placed on KEGG's reference pathway by orthology. The organism may not use every step.
Class: Metabolism > Amino acid metabolism

Reactions:
* N4-Acetylaminobutanal => 4-Acetamidobutanoate. N4-Acetylaminobutanal + NAD+ + H2O <=> 4-Acetamidobutanoate + NADH + H+ (R05050, EC 1.2.1.3). Catalysed by aldehyde dehydrogenase (NAD+): aldA (MS53_0078).
* 4-Aminobutyraldehyde => 4-Aminobutanoate. 4-Aminobutyraldehyde + NADP+ + H2O <=> 4-Aminobutanoate + NADPH + H+ (R01986, EC 1.2.1.3). Catalysed by aldehyde dehydrogenase (NAD+): aldA.
* 4-Aminobutyraldehyde => 4-Aminobutanoate. 4-Aminobutyraldehyde + NAD+ + H2O <=> 4-Aminobutanoate + NADH + H+ (R02549, EC 1.2.1.3). Catalysed by aldehyde dehydrogenase (NAD+): aldA.
